Protoporphyrin-IX biosynthesis in Nyctibius bracteatus

Class: Porphyrin-containing compound metabolism. Proteins placed by automatic annotation (unreviewed entries).

Sub-pathway: 5-aminolevulinate from glycine
Step 1 of 1: 5-aminolevulinate synthase (EC 2.3.1.37). Genes: Alas1 (NYCBRA_R02964, A0A7K8SKE6)
  succinyl-CoA + glycine + H(+) = 5-aminolevulinate + CO2 + CoA [RHEA:12921]

Sub-pathway: coproporphyrinogen-III from 5-aminolevulinate
Step 1 of 4: porphobilinogen synthase (EC 4.2.1.24). Genes: Alad (NYCBRA_R10407, A0A7K8SH94)
  2 5-aminolevulinate = porphobilinogen + 2 H2O + H(+) [RHEA:24064]
Step 2 of 4: hydroxymethylbilane synthase (EC 2.5.1.61). Genes: Hmbs (NYCBRA_R10527, A0A7K8SV61)
  4 porphobilinogen + H2O = hydroxymethylbilane + 4 NH4(+) [RHEA:13185]
Step 3 of 4: uroporphyrinogen-III synthase (EC 4.2.1.75). Genes: Uros (NYCBRA_R06751, A0A7K8SZJ0)
  hydroxymethylbilane = uroporphyrinogen III + H2O [RHEA:18965]
Step 4 of 4: uroporphyrinogen decarboxylase (EC 4.1.1.37). Genes: Urod (NYCBRA_R06016, A0A7K8SKI2)
  uroporphyrinogen III + 4 H(+) = coproporphyrinogen III + 4 CO2 [RHEA:19865]
  uroporphyrinogen I + 4 H(+) = coproporphyrinogen I + 4 CO2 [RHEA:31239]

Sub-pathway: protoporphyrinogen-IX from coproporphyrinogen-III (O2 route)
Step 1 of 1: coproporphyrinogen oxidase (EC 1.3.3.3). Genes: Cpox (NYCBRA_R06538, A0A7K8SY49)
  coproporphyrinogen III + O2 + 2 H(+) = protoporphyrinogen IX + 2 CO2 + 2 H2O [RHEA:18257]
